A KEGG organism pathway
Organism: Polaromonas sp. JS666 (Prokaryotes > Bacteria > Betaproteobacteria > Polaromonas)
Projected from a reference pathway through KEGG orthologs, so not all of it need apply to this organism.

Genes:
Bpro_3131: amino acid ABC transporter substrate-binding protein, PAAT family [K02424]
Bpro_3097: RNA polymerase, sigma 70 subunit, RpoD [K03086]
Bpro_4485: RNA polymerase, sigma 54 subunit, RpoN/SigL [K03092]

The pathway described above: Flagellar assembly - Polaromonas sp. JS666
KEGG pathway pol02040
Class: Cellular Processes > Cell motility
